Organism: Helicobacter aurati. Proteins placed by automatic annotation (unreviewed entries).

Sub-pathway: L-isoleucine from 2-oxobutanoate
Step 1 of 4: acetolactate synthase (EC 2.2.1.6). Genes: CQA66_01640 (A0A3D8J7B3), CQA66_01635 (A0A3D8J7K0)
  2 pyruvate + H(+) = (2S)-2-acetolactate + CO2 [RHEA:25249]
Step 2 of 4: ketol-acid reductoisomerase (NADP(+)) (EC 1.1.1.86); ketol-acid reductoisomerase [NAD(P)(+)] (EC 1.1.1.383). Genes: ilvC (CQA66_06980, A0A3D8J248)
  (2R)-2,3-dihydroxy-3-methylbutanoate + NADP(+) = (2S)-2-acetolactate + NADPH + H(+) [RHEA:22068]
  (2R,3R)-2,3-dihydroxy-3-methylpentanoate + NADP(+) = (S)-2-ethyl-2-hydroxy-3-oxobutanoate + NADPH + H(+) [RHEA:13493]
Step 3 of 4: dihydroxy-acid dehydratase (EC 4.2.1.9). Genes: ilvD (CQA66_05310, A0A3D8J461)
  (2R,3R)-2,3-dihydroxy-3-methylpentanoate = (S)-3-methyl-2-oxopentanoate + H2O [RHEA:27694]
  (2R)-2,3-dihydroxy-3-methylbutanoate = 3-methyl-2-oxobutanoate + H2O [RHEA:24809]
Step 4 of 4: branched-chain-amino-acid transaminase (EC 2.6.1.42). Genes: ilvE (CQA66_01230, A0A3D8J7T4)
  L-leucine + 2-oxoglutarate = 4-methyl-2-oxopentanoate + L-glutamate [RHEA:18321]
  L-isoleucine + 2-oxoglutarate = (S)-3-methyl-2-oxopentanoate + L-glutamate [RHEA:24801]
  L-valine + 2-oxoglutarate = 3-methyl-2-oxobutanoate + L-glutamate [RHEA:24813]

Pathway: L-isoleucine biosynthesis (amino-acid biosynthesis) in Helicobacter aurati.
